# KEGG_DIHYDROFLAVONOL-4-REDUCTASE

Organism: Populus trichocarpa
Source: PlantGSEA

dihydroflavonol-4-reductase

Genes (1):
Potri.002G127500
